# Ascorbate and aldarate metabolism - Pseudomonas hormoni
KEGG pathway phom00053
Organism: Pseudomonas hormoni (Prokaryotes > Bacteria > other Gammaproteobacteria > Pseudomonas)
Derived from the reference map by orthology, which does not show that the pathway is active here.
Only part of this genome's gene assignments is listed here.
Class: Metabolism > Carbohydrate metabolism

## Reactions
* UDP-glucuronate <=> UDP-D-galacturonate (R01385, EC 5.1.3.6). Catalysed by UDP-glucuronate 4-epimerase: KJF94_16630.
* D-Glucuronolactone <=> D-Glucarate. D-Glucuronolactone + NAD+ + 2 H2O <=> D-Glucarate + NADH + H+ (R02957, EC 1.2.1.3). Catalysed by aldehyde dehydrogenase (NAD+): KJF94_14750.
* 5-Dehydro-4-deoxy-D-glucarate <=> 2,5-Dioxopentanoate. 5-Dehydro-4-deoxy-D-glucarate <=> 2,5-Dioxopentanoate + H2O + CO2 (R02279, EC 4.2.1.41). Catalysed by 5-dehydro-4-deoxyglucarate dehydratase: kdgD (KJF94_00955).
* 2,5-Dioxopentanoate <=> 2-Oxoglutarate. 2,5-Dioxopentanoate + NADP+ + H2O <=> 2-Oxoglutarate + NADPH + H+ (R00264, EC 1.2.1.3). Catalysed by aldehyde dehydrogenase (NAD+): KJF94_14750.
* L-Lyxonate => 2-Dehydro-3-deoxy-L-arabinonate. L-Lyxonate <=> 2-Dehydro-3-deoxy-L-arabinonate + H2O (R12761, EC 4.2.1.176). Catalysed by L-lyxonate dehydratase: KJF94_04080.
* D-Galactarate <=> 5-Dehydro-4-deoxy-D-glucarate. D-Galactarate <=> 5-Dehydro-4-deoxy-D-glucarate + H2O (R05608, EC 4.2.1.42). Catalysed by galactarate dehydratase: garD (KJF94_00970).

## Modules complete in this genome
* UDP-GlcA/GalA biosynthesis, UDP-Glc => UDP-GlcA => UDP-GalA (M00999)
